A KEGG organism pathway
Organism: Cereibacter azotoformans (Prokaryotes > Bacteria > Alphaproteobacteria > Cereibacter)
Genes are placed on KEGG's reference pathway by orthology. The organism may not use every step.

[Genes]
* cysE (LV780_05095): serine O-acetyltransferase [K00640; EC 2.3.1.30]
* LV780_16800: serine acetyltransferase [K00640; EC 2.3.1.30]
* LV780_08770: sugar transferase [K16566]
* LV780_08690: glycosyltransferase family 2 protein [K16557; EC 2.4.-.-]
* LV780_08685: glycosyl transferase [K16558; EC 2.-.-.-]
* LV780_08695: glycosyltransferase family 2 protein [K16556; EC 2.4.-.-]
* LV780_08750: glycosyltransferase [K16555; EC 2.4.-.-]
* LV780_08745: glycosyltransferase [K16564; EC 2.4.-.-]
* LV780_13135: glycosyltransferase family 2 protein [K16562; EC 2.4.-.-]

The pathway described above: Exopolysaccharide biosynthesis - Cereibacter azotoformans
KEGG pathway cazt00543
Class: Metabolism > Glycan biosynthesis and metabolism
